Organism: Chlamydomonas reinhardtii
Source: MapMan bin assignment (MapMan 3, JGI v5.5)

Flavonol synthase (1):
- CHLRE_17g714900v5 (uncharacterized protein)

MapMan bin: secondary metabolism > flavonoids > flavonols
Identifier: 16.8.4
Parent bin: secondary metabolism > flavonoids
Child terms with annotated genes: secondary metabolism > flavonoids > flavonols > flavonol synthase (FLS) (1)
